Protein homeostasis > proteolysis > metallopeptidase activities > FtsH endopeptidase activities > FtsH plastidial protease complexes
Sequoiadendron giganteum, MapMan bin assignment (PLAZA 5.0)

Identifier: 19.4.5.8.2
Parent bin: Protein homeostasis > proteolysis > metallopeptidase activities > FtsH endopeptidase activities
Child terms with annotated genes: Protein homeostasis > proteolysis > metallopeptidase activities > FtsH endopeptidase activities > FtsH plastidial protease complexes > component FtsH1/2/5/6/8 (3)

Protein homeostasis > proteolysis > metallopeptidase activities > FtsH endopeptidase activities > FtsH plastidial protease complexes > component FtsH1/2/5/6/8 (3):
SEGI_04240, SEGI_05011, SEGI_28828
